A KEGG organism pathway
Organism: Prochlorococcus marinus MIT 9303 (Prokaryotes > Bacteria > Cyanobacteriota > Prochlorococcus)
Genes are placed on KEGG's reference pathway by orthology. The organism may not use every step.

[Genes]
  rfe (P9303_24711): Glycosyl transferase, family 4 [K02851; EC 2.7.8.33, 2.7.8.35]
  cysE (P9303_01521): Serine acetyltransferase [K00640; EC 2.3.1.30]

The pathway described above: Exopolysaccharide biosynthesis - Prochlorococcus marinus MIT 9303
KEGG pathway pmf00543
Class: Metabolism > Glycan biosynthesis and metabolism
